Organism: Trochodendron aralioides
Source: MapMan bin assignment (PLAZA 5.0)

Nicotinamidase (4):
TAR376G0459, TAR622G0494, TAR622G1217, TAR628G0452

Nicotinate phosphoribosyltransferase (2):
TAR381G0597, TAR625G1079

MapMan bin: Coenzyme metabolism > NAD/NADP biosynthesis > Preiss-Handler salvage pathway
Identifier: 7.9.2
Parent bin: Coenzyme metabolism > NAD/NADP biosynthesis
Child terms with annotated genes: Coenzyme metabolism > NAD/NADP biosynthesis > Preiss-Handler salvage pathway > nicotinamidase (NIC) (4); Coenzyme metabolism > NAD/NADP biosynthesis > Preiss-Handler salvage pathway > nicotinate phosphoribosyltransferase (NAPRT) (2)
